hereditary spastic paraplegia 72A
Mus musculus, Rat Genome Database disease ontology annotations

A hereditary spastic paraplegia that has material basis in a heterozygous mutation in the REEP2 gene on chromosome 5q31.2.

Identifier: DOID:0110817
Synonyms: autosomal dominant spastic paraplegia type 72; hereditary spastic paraplegia 72; spastic paraplegia 72, autosomal dominant; SPG72
Parent terms: is a autosomal dominant disease; is a hereditary spastic paraplegia
Evidence codes: ISO sequence orthology

Genes annotated directly (1):
- Reep2 (receptor accessory protein 2): ISO from OMIM; ISO from ClinVar PMID:17576681
